Pathway: Selenocompound metabolism - Nonlabens marinus
KEGG pathway nmf00450
Organism: Nonlabens marinus (Prokaryotes > Bacteria > Bacteroidota > Nonlabens)
Projected from a reference pathway through KEGG orthologs, so not all of it need apply to this organism.
Only part of this genome's gene assignments is listed here.
Class: Metabolism > Metabolism of other amino acids

Reactions:
- L-Selenocysteine => L-Alanine + Hydrogen selenide. L-Selenocysteine + Reduced acceptor <=> Hydrogen selenide + L-Alanine + Acceptor (R03599, EC 4.4.1.16). Catalysed by cysteine desulfurase / selenocysteine lyase: NMS_0935.
- Se-Methyl-L-selenocysteine => Methaneselenol. Se-Methyl-L-selenocysteine + H2O <=> Pyruvate + Ammonia + Methaneselenol (R09366, EC 4.4.1.1). Catalysed by cystathionine gamma-lyase: NMS_0051.
- L-Selenocystathionine => Selenohomocysteine. L-Selenocystathionine + H2O <=> Selenohomocysteine + Ammonia + Pyruvate (R04941, EC 4.4.1.13). Catalysed by cysteine-S-conjugate beta-lyase: NMS_0571.
- L-Selenomethionine => Methaneselenol. L-Selenomethionine + H2O <=> Methaneselenol + Ammonia + 2-Oxobutanoate (R04770, EC 4.4.1.1, 4.4.1.11). Catalysed by cystathionine gamma-lyase: NMS_0051; methionine-gamma-lyase: NMS_1802.
- L-Selenomethionine => Selenomethionyl-tRNA(Met). ATP + L-Selenomethionine + tRNA(Met) <=> AMP + Diphosphate + Selenomethionyl-tRNA(Met) (R04773, EC 6.1.1.10). Catalysed by methionyl-tRNA synthetase: NMS_0958.
